Tetrahydrofolate interconversion in Paraburkholderia silviterrae

Class: One-carbon metabolism. Proteins placed by automatic annotation (unreviewed entries).

Member: glycine hydroxymethyltransferase (EC 2.1.2.1). Genes: glyA (EYW47_38665, A0A4R5LY83), glyA (EYW47_08435, A0A4R5MD84)
  (6R)-5,10-methylene-5,6,7,8-tetrahydrofolate + glycine + H2O = (6S)-5,6,7,8-tetrahydrofolate + L-serine [RHEA:15481]
Member: methylenetetrahydrofolate reductase (NADH) (EC 1.5.1.54); methylenetetrahydrofolate reductase [NAD(P)H] (EC 1.5.1.20). Genes: metF (EYW47_33345, A0A4R5M0F9)
  (6S)-5-methyl-5,6,7,8-tetrahydrofolate + NAD(+) = (6R)-5,10-methylene-5,6,7,8-tetrahydrofolate + NADH + H(+) [RHEA:19821]
Member: methenyltetrahydrofolate cyclohydrolase (EC 3.5.4.9); methylenetetrahydrofolate dehydrogenase (NADP(+)) (EC 1.5.1.5). Genes: folD (EYW47_13300, A0A4R5MAK8)
  (6R)-5,10-methenyltetrahydrofolate + H2O = (6R)-10-formyltetrahydrofolate + H(+) [RHEA:23700]
  (6R)-5,10-methylene-5,6,7,8-tetrahydrofolate + NADP(+) = (6R)-5,10-methenyltetrahydrofolate + NADPH [RHEA:22812]
